L-isoleucine biosynthesis in Variovorax paradoxus

Class: Amino-acid biosynthesis. Proteins placed by automatic annotation (unreviewed entries).

Sub-pathway: 2-oxobutanoate from L-threonine
Step 1 of 1: threonine ammonia-lyase (EC 4.3.1.19). Genes: ilvA2 (VPARA_60330, A0A0H2LRC7), ilvA1 (VPARA_12140, A0A0H2M6E4)
  L-threonine = 2-oxobutanoate + NH4(+) [RHEA:22108]

Sub-pathway: L-isoleucine from 2-oxobutanoate
Step 1 of 4: acetolactate synthase (EC 2.2.1.6). Genes: ilvI2 (VPARA_68030, A0A0H2LP77), ilvH (VPARA_09910, A0A0H2M6E6), ilvI1 (VPARA_09920, A0A0H2MML2)
  2 pyruvate + H(+) = (2S)-2-acetolactate + CO2 [RHEA:25249]
Step 2 of 4: ketol-acid reductoisomerase (NADP(+)) (EC 1.1.1.86); ketol-acid reductoisomerase [NAD(P)(+)] (EC 1.1.1.383). Genes: ilvC (VPARA_09890, A0A0H2MBG5)
  (2R)-2,3-dihydroxy-3-methylbutanoate + NADP(+) = (2S)-2-acetolactate + NADPH + H(+) [RHEA:22068]
  (2R,3R)-2,3-dihydroxy-3-methylpentanoate + NADP(+) = (S)-2-ethyl-2-hydroxy-3-oxobutanoate + NADPH + H(+) [RHEA:13493]
Step 3 of 4: dihydroxy-acid dehydratase (EC 4.2.1.9). Genes: ilvD2 (VPARA_16360, A0A0H2M3J2)
  (2R)-2,3-dihydroxy-3-methylbutanoate = 3-methyl-2-oxobutanoate + H2O [RHEA:24809]
  (2R,3R)-2,3-dihydroxy-3-methylpentanoate = (S)-3-methyl-2-oxopentanoate + H2O [RHEA:27694]
Step 3 of 4: dihydroxy-acid dehydratase (EC 4.2.1.9). Genes: ilvD3 (VPARA_58410, A0A0H2M7T4)
  (2R,3R)-2,3-dihydroxy-3-methylpentanoate = (S)-3-methyl-2-oxopentanoate + H2O [RHEA:27694]
  (2R)-2,3-dihydroxy-3-methylbutanoate = 3-methyl-2-oxobutanoate + H2O [RHEA:24809]
Step 4 of 4: branched-chain-amino-acid transaminase (EC 2.6.1.42). Genes: ilvE1 (VPARA_16520, A0A0H2MJI9)
  L-leucine + 2-oxoglutarate = 4-methyl-2-oxopentanoate + L-glutamate [RHEA:18321]
  L-valine + 2-oxoglutarate = 3-methyl-2-oxobutanoate + L-glutamate [RHEA:24813]
  L-isoleucine + 2-oxoglutarate = (S)-3-methyl-2-oxopentanoate + L-glutamate [RHEA:24801]
